Metabolic network seed_Seed261594_1 of Bacillus anthracis: one group of reactions.

- quinone reductase (rxn08976): NADH + H(+) + 2-demethylmenaquinone-8 => NAD(+) + 2-demethylmenaquinol-8 [cytoplasm]. Genes: peg.1471 or peg.3227 or peg.5079 or peg.5090 or peg.5223
- NADH dehydrogenase (menaquinone-8 & 0 protons) (rxn08971): NADH + menaquinone-8 + H(+) => NAD(+) + menaquinol-8 [cytoplasm]. Genes: peg.1471 or peg.3227 or peg.5079 or peg.5090 or peg.5223
- dihydronicotinamide adenine dinucleotide-coenzyme Q reductase (rxn08975): NADH + ubiquinone-8 + H(+) => ubiquinol-8 + NAD(+) [cytoplasm]. Genes: peg.1471 or peg.3227 or peg.5079 or peg.5090 or peg.5223

Group: Oxidoreductases: acting on NADH or NADPH (EC 1.6)
